Vesicle trafficking > post-Golgi trafficking > vesicle tethering > Golgin-mediated tethering > golgin (GC1)
Oryza alta, MapMan bin assignment (PLAZA 5.0)

Identifier: 22.3.4.10.3
Parent bin: Vesicle trafficking > post-Golgi trafficking > vesicle tethering > Golgin-mediated tethering

Genes assigned to this bin (2):
- GWHGAZTO057330
- GWHGAZTO005010
